One subsystem of Path2Models BMID000000141242, a genome-scale metabolic model of Helicobacter acinonychis (strain Sheeba): 10 reactions and 8 genes.
The model assigns no subsystems; reactions are grouped by the KEGG pathway of their KEGG reaction, so a group may be only a fragment of its pathway. Arrows are two-way because the pipeline did not curate directions.

1. L-Glutamate:ammonia ligase (ADP-forming), EC 6.3.1.2
   H(+) + L-glutamine zwitterion + ADP + phosphate <-> NH4(+) + ATP + L-glutamate  (intracellular)
   Genes: glnA [Hac_0878]
   KEGG R00253

2. L-Glutamate:NADP+ oxidoreductase (deaminating), EC 1.4.1.13, 1.4.1.2, 1.4.1.3, 1.4.1.4
   H2O + NADP(+) + L-glutamate <-> H(+) + NH4(+) + 2-oxoglutarate + NADPH  (intracellular)
   Genes: gdhA [Hac_0475] or HAC_RS03685 [Hac_0856]
   KEGG R00248

3. L-glutamate:NAD+ oxidoreductase (deaminating), EC 1.4.1.2, 1.4.1.3, 1.4.1.4
   H2O + NAD(+) + L-glutamate <-> H(+) + NADH(2-) + NH4(+) + 2-oxoglutarate  (intracellular)
   Genes: gdhA [Hac_0475] or HAC_RS03685 [Hac_0856]
   KEGG R00243

4. L-glutamate:NAD+ oxidoreductase (transaminating), EC 1.4.1.14
   H(+) + NADH(2-) + 2-oxoglutarate + L-glutamine zwitterion <-> NAD(+) + 2 L-glutamate  (intracellular)
   Genes: gdhA [Hac_0475] or HAC_RS03685 [Hac_0856]
   KEGG R00093

5. L-Glutamate:NADP+ oxidoreductase (transaminating), EC 1.4.1.13
   H(+) + 2-oxoglutarate + L-glutamine zwitterion + NADPH <-> NADP(+) + 2 L-glutamate  (intracellular)
   Genes: gdhA [Hac_0475] or HAC_RS03685 [Hac_0856]
   KEGG R00114

6. Formamide amidohydrolase, EC 3.5.1.49
   formamide + H2O <-> NH4(+) + formate  (intracellular)
   Genes: HAC_RS04625 [Hac_1079]
   KEGG R00524

7. Reduced flavodoxin:dinitrogen oxidoreductase (ATP-hydrolysing), EC 1.19.6.1
   H2O + ATP + 6 a reduced flavodoxin + dinitrogen <-> 2 NH4(+) + 6 an oxidized flavodoxin + ADP + phosphate  (intracellular)
   Genes: HAC_RS05705 [Hac_1328]
   KEGG R05186

8. reduced ferredoxin:dinitrogen oxidoreductase (ATP-hydrolysing), EC 1.18.6.1
   8 H(+) + 8 reduced ferredoxin + 16 H2O + 16 ATP + dinitrogen <-> 2 NH4(+) + 8 oxidized ferredoxin + 16 ADP + 16 phosphate + H2  (intracellular)
   Genes: HAC_RS05705 [Hac_1328]
   KEGG R05185

9. ethylnitronate:oxygen 2-oxidoreductase (nitrite-forming), EC 1.13.12.16
   H(+) + nitrite + H2O + flavin mononucleotide + acetaldehyde <-> FMNH2 + nitroethane + dioxygen  (intracellular)
   Genes: fabX [Hac_0640]
   KEGG R00025

10. carbonate hydro-lyase (carbon-dioxide-forming), EC 1.6.5.4, 4.2.1.1
   H(+) + bicarbonate <-> CO(2) + H2O  (intracellular)
   Genes: HAC_RS01120 [Hac_0257] or HAC_RS01770 [Hac_0392]
   KEGG R00132, R10092

Genes: gdhA, HAC_RS03685, glnA, HAC_RS04625, fabX, HAC_RS01120, HAC_RS01770, HAC_RS05705

Subsystem: Nitrogen metabolism